Pathway: Nucleotide excision repair - Streptomyces nigra
KEGG pathway snz03420
Organism: Streptomyces nigra (Prokaryotes > Bacteria > Actinomycetota > Streptomyces)
Derived from the reference map by orthology, which does not show that the pathway is active here.
Only part of this genome's gene assignments is listed here.
Class: Genetic Information Processing > Replication and repair

Genes:
- DC008_00655: DNA ligase (NAD(+)) LigA [K01972; EC 6.5.1.2]
- DC008_24630: DNA ligase (NAD(+)) LigA [K01972; EC 6.5.1.2]
- DC008_08320: DNA polymerase I [K02335; EC 2.7.7.7]
- pcrA (DC008_21320): DNA helicase PcrA [K03657; EC 5.6.2.4]
- DC008_22995: ATP-dependent DNA helicase [K03657; EC 5.6.2.4]
- DC008_23015: ATP-dependent DNA helicase [K03657; EC 5.6.2.4]
- mfd (DC008_14070): transcription-repair coupling factor [K03723; EC 5.6.2.4]
- DC008_15350: helicase [K10843; EC 5.6.2.4]
